Organism: Zea mays M162W
Source: MaizeGDB_E2P2_M162W E2P2 pathway table (computationally predicted pathway/genome database)

Reactions in order:
1. GTP + H2O => H+ + formate + 7,8-dihydroneopterin 3'-triphosphate (EC 3.5.4.16)
   enzyme: GTP cyclohydrolase I, encoded by Zm00033ab070600, Zm00033ab458240
2. 7,8-dihydroneopterin 3'-triphosphate + H2O => H+ + 7,8-dihydroneopterin 3'-phosphate + diphosphate (EC 3.6.1.67)
   no enzyme is linked to this step in the database
3. 7,8-dihydroneopterin 3'-phosphate + H2O => D-erythro-7,8-dihydroneopterin + phosphate (EC 3.6.1)
   no enzyme is linked to this step in the database
4. D-erythro-7,8-dihydroneopterin => glycolaldehyde + 6-(hydroxymethyl)-7,8-dihydropterin (EC 4.1.2.25)
   enzyme: dihydroneopterin aldolase, encoded by Zm00033ab041720, Zm00033ab041850
5. 6-(hydroxymethyl)-7,8-dihydropterin + ATP => H+ + (7,8-dihydropterin-6-yl)methyl diphosphate + AMP (EC 2.7.6.3)
   enzyme: 2-amino-4-hydroxy-6-hydroxymethyldihydropteridine diphosphokinase, encoded by Zm00033ab339440

Genes (5): Zm00033ab070600, Zm00033ab458240, Zm00033ab041720, Zm00033ab041850, Zm00033ab339440

Pathway name: 6-hydroxymethyl-dihydropterin diphosphate biosynthesis I

Identifier: PWY-6147
Pathway class: 6-Hydroxymethyl-Dihydropterin Diphosphate Biosynthesis
Evidence in the reference record: experimental

Summary (from the reference record of this pathway):
6-hydroxymethyl-dihydropterin diphosphate is the pterin precursor for the biosynthesis of several important cofactors, including tetrahydrofolate, methanopterin and sarcinapterin. This pterin is synthesized from GTP in a pathway that starts with GTP cyclohydrolase I, which converts GTP into 7,8-dihydroneopterin triphosphate. The triphosphate motif is removed by process that is still not completely understood, and the resulting 7,8-dihydro-D-neopterin is converted to 6-hydroxymethyl-7,8-dihydropterin by dihydroneopterin aldolase (FolB). In plants the pterin moiety is formed from GTP in the cytosol.
